Chlorophyll cycle

Organism: Amborella trichopoda
Source: Plant Reactome R-ATR-1119320; GO: chlorophyll cycle (GO:0033354)

Inferred computationally, by protein orthology, from the curated rice pathway; names of forms and residue numbers follow that pathway's proteins.

Part of: Cofactor biosyntheses

Steps:

Reaction 1: chlorophyll a+diphosphate->chlorophyllide a+phytyl-PP
Inputs: chlorophyll a + PPi
Outputs: chlorophyllide a + phytyl-PP
Takes place in: plastid stroma
Where:
  phytyl-PP = (E)-3,7,11,15-tetramethylhexadec-2-en-1-yl diphosphate